Molybdopterin biosynthesis in Vibrio gigantis

Class: Cofactor biosynthesis. Proteins placed by automatic annotation (unreviewed entries).

Member: molybdopterin synthase (EC 2.8.1.12). Genes: moaE (F4W18_14165, A0A5M9NTP6)
  2 [molybdopterin-synthase sulfur-carrier protein]-C-terminal-Gly-aminoethanethioate + cyclic pyranopterin phosphate + H2O = molybdopterin + 2 [molybdopterin-synthase sulfur-carrier protein]-C-terminal Gly-Gly + 2 H(+) [RHEA:26333]
Member: molybdopterin molybdotransferase (EC 2.10.1.1). Genes: F4W18_21060 (A0A5M9NAM7), moeA (F4W18_08860, A0A5M9P0A9)
  adenylyl-molybdopterin + molybdate = Mo-molybdopterin + AMP + H(+) [RHEA:35047]
Member: GTP 3',8-cyclase (EC 4.1.99.22). Genes: moaA (F4W18_14185, A0A5M9NTS2)
  GTP + AH2 + S-adenosyl-L-methionine = (8S)-3',8-cyclo-7,8-dihydroguanosine 5'-triphosphate + 5'-deoxyadenosine + L-methionine + A + H(+) [RHEA:49576]
Member: cyclic pyranopterin monophosphate synthase (EC 4.6.1.17). Genes: moaC (F4W18_14175, A0A5M9NUA9)
  (8S)-3',8-cyclo-7,8-dihydroguanosine 5'-triphosphate = cyclic pyranopterin phosphate + diphosphate [RHEA:49580]
Other members. Genes: moaD (F4W18_14170, A0A5M9NTY8), moaB (F4W18_14180, A0A5M9NVI1)
